A KEGG organism pathway
Organism: Singulisphaera acidiphila (Prokaryotes > Bacteria > Planctomycetota > Singulisphaera)
Genes are placed on KEGG's reference pathway by orthology. The organism may not use every step.

[Reactions]
- L-Tyrosine => L-Tyrosyl-tRNA(Tyr). ATP + L-Tyrosine + tRNA(Tyr) <=> AMP + Diphosphate + L-Tyrosyl-tRNA(Tyr) (R02918, EC 6.1.1.1). Catalysed by tyrosyl-tRNA synthetase: Sinac_5780.
- L-Alanine => L-Alanyl-tRNA. ATP + L-Alanine + tRNA(Ala) <=> AMP + Diphosphate + L-Alanyl-tRNA (R03038, EC 6.1.1.7). Catalysed by alanyl-tRNA synthetase: Sinac_5147.
- L-Arginine => L-Arginyl-tRNA(Arg). ATP + L-Arginine + tRNA(Arg) <=> AMP + Diphosphate + L-Arginyl-tRNA(Arg) (R03646, EC 6.1.1.19). Catalysed by arginyl-tRNA synthetase: Sinac_4950.
- L-Asparagine => L-Asparaginyl-tRNA(Asn). ATP + L-Asparagine + tRNA(Asn) <=> AMP + Diphosphate + L-Asparaginyl-tRNA(Asn) (R03648, EC 6.1.1.22). Catalysed by asparaginyl-tRNA synthetase: Sinac_2422.
- L-Asparaginyl-tRNA(Asn) => L-Aspartyl-tRNA(Asn). L-Asparaginyl-tRNA(Asn) + L-Glutamate + Orthophosphate + ADP <=> L-Aspartyl-tRNA(Asn) + L-Glutamine + ATP + H2O (R04212, EC 6.3.5.6). Catalysed by aspartyl-tRNA(Asn)/glutamyl-tRNA(Gln) amidotransferase subunit A: Sinac_6340; aspartyl-tRNA(Asn)/glutamyl-tRNA(Gln) amidotransferase subunit B: Sinac_6341; aspartyl-tRNA(Asn)/glutamyl-tRNA(Gln) amidotransferase subunit C: Sinac_6339.
- L-Cysteine => L-Cysteinyl-tRNA(Cys). ATP + L-Cysteine + tRNA(Cys) <=> AMP + Diphosphate + L-Cysteinyl-tRNA(Cys) (R03650, EC 6.1.1.16). Catalysed by cysteinyl-tRNA synthetase: Sinac_5254.
- L-Glutamate => L-Glutamyl-tRNA(Gln). ATP + L-Glutamate + tRNA(Gln) <=> AMP + Diphosphate + L-Glutamyl-tRNA(Gln) (R03651, EC 6.1.1.24). Catalysed by nondiscriminating glutamyl-tRNA synthetase: Sinac_5977.
- Glutaminyl-tRNA => L-Glutamyl-tRNA(Gln). Glutaminyl-tRNA + L-Glutamate + Orthophosphate + ADP <=> L-Glutamyl-tRNA(Gln) + L-Glutamine + ATP + H2O (R03905, EC 6.3.5.7). Catalysed by aspartyl-tRNA(Asn)/glutamyl-tRNA(Gln) amidotransferase subunit A: Sinac_6340; aspartyl-tRNA(Asn)/glutamyl-tRNA(Gln) amidotransferase subunit B: Sinac_6341; aspartyl-tRNA(Asn)/glutamyl-tRNA(Gln) amidotransferase subunit C: Sinac_6339.
- Glycine => Glycyl-tRNA(Gly). ATP + Glycine + tRNA(Gly) <=> AMP + Diphosphate + Glycyl-tRNA(Gly) (R03654, EC 6.1.1.14). Catalysed by glycyl-tRNA synthetase: Sinac_5013.
- L-Histidine => L-Histidyl-tRNA(His). ATP + L-Histidine + tRNA(His) <=> AMP + Diphosphate + L-Histidyl-tRNA(His) (R03655, EC 6.1.1.21). Catalysed by histidyl-tRNA synthetase: Sinac_0859, Sinac_0860.
- L-Isoleucine => L-Isoleucyl-tRNA(Ile). ATP + L-Isoleucine + tRNA(Ile) <=> AMP + Diphosphate + L-Isoleucyl-tRNA(Ile) (R03656, EC 6.1.1.5). Catalysed by isoleucyl-tRNA synthetase: Sinac_1304.
- L-Leucine => L-Leucyl-tRNA. ATP + L-Leucine + tRNA(Leu) <=> AMP + Diphosphate + L-Leucyl-tRNA (R03657, EC 6.1.1.4). Catalysed by leucyl-tRNA synthetase: Sinac_3050.
- L-Lysine => L-Lysyl-tRNA. ATP + L-Lysine + tRNA(Lys) <=> AMP + Diphosphate + L-Lysyl-tRNA (R03658, EC 6.1.1.6). Catalysed by lysyl-tRNA synthetase, class II: Sinac_5023.
- L-Methionine => L-Methionyl-tRNA. ATP + L-Methionine + tRNA(Met) <=> AMP + Diphosphate + L-Methionyl-tRNA (R03659, EC 6.1.1.10). Catalysed by methionyl-tRNA synthetase: Sinac_1921.
- L-Methionyl-tRNA + 10-Formyltetrahydrofolate <=> Tetrahydrofolate + N-Formylmethionyl-tRNA (R03940, EC 2.1.2.9). Catalysed by methionyl-tRNA formyltransferase: Sinac_5952.
- L-Phenylalanine => L-Phenylalanyl-tRNA(Phe). ATP + L-Phenylalanine + tRNA(Phe) <=> AMP + Diphosphate + L-Phenylalanyl-tRNA(Phe) (R03660, EC 6.1.1.20). Catalysed by phenylalanyl-tRNA synthetase alpha chain: Sinac_0986; phenylalanyl-tRNA synthetase beta chain: Sinac_0990.
- L-Proline => L-Prolyl-tRNA(Pro). ATP + L-Proline + tRNA(Pro) <=> AMP + Diphosphate + L-Prolyl-tRNA(Pro) (R03661, EC 6.1.1.15). Catalysed by prolyl-tRNA synthetase: Sinac_1133.
- L-Serine => L-Seryl-tRNA(Ser). ATP + L-Serine + tRNA(Ser) <=> AMP + Diphosphate + L-Seryl-tRNA(Ser) (R03662, EC 6.1.1.11). Catalysed by seryl-tRNA synthetase: Sinac_3280.
- L-Threonine => L-Threonyl-tRNA(Thr). ATP + L-Threonine + tRNA(Thr) <=> AMP + Diphosphate + L-Threonyl-tRNA(Thr) (R03663, EC 6.1.1.3). Catalysed by threonyl-tRNA synthetase: Sinac_0982.
- L-Tryptophan => L-Tryptophanyl-tRNA(Trp). ATP + L-Tryptophan + tRNA(Trp) <=> AMP + Diphosphate + L-Tryptophanyl-tRNA(Trp) (R03664, EC 6.1.1.2). Catalysed by tryptophanyl-tRNA synthetase: Sinac_7294.
- L-Valine => L-Valyl-tRNA(Val). ATP + L-Valine + tRNA(Val) <=> AMP + Diphosphate + L-Valyl-tRNA(Val) (R03665, EC 6.1.1.9). Catalysed by valyl-tRNA synthetase: Sinac_6057.
- L-Aspartate => L-Aspartyl-tRNA(Asp). tRNA(Asp) + L-Aspartate + ATP <=> L-Aspartyl-tRNA(Asp) + Diphosphate + AMP (R05577, EC 6.1.1.12). Catalysed by aspartyl-tRNA synthetase: Sinac_5677.
- L-Glutamate => L-Glutamyl-tRNA(Glu). tRNA(Glu) + L-Glutamate + ATP <=> L-Glutamyl-tRNA(Glu) + Diphosphate + AMP (R05578, EC 6.1.1.17, 6.1.1.24). Catalysed by glutamyl-tRNA synthetase: Sinac_1159; nondiscriminating glutamyl-tRNA synthetase: Sinac_5977.
- L-Serine => L-Seryl-tRNA(Sec). ATP + L-Serine + tRNA(Sec) <=> AMP + Diphosphate + L-Seryl-tRNA(Sec) (R08218, EC 6.1.1.11). Catalysed by seryl-tRNA synthetase: Sinac_3280.

[Other genes on the map]
- Sinac_6352: tRNA-Ala [K14218]
- Sinac_5062: tRNA-Ala [K14218]
- Sinac_4567: tRNA-Ala [K14218]
- Sinac_5924: tRNA-Arg [K14219]
- Sinac_1706: tRNA-Arg [K14219]
- Sinac_1707: tRNA-Arg [K14219]
- Sinac_4984: tRNA-Arg [K14219]
- Sinac_4423: tRNA-Arg [K14219]
- Sinac_5367: tRNA-Asn [K14220]
- Sinac_6026: tRNA-Asn [K14220]
- Sinac_2861: tRNA-Asp [K14221]
- Sinac_2862: tRNA-Asp [K14221]
- Sinac_6789: tRNA-Cys [K14222]
- Sinac_4786: tRNA-Gln [K14223]
- Sinac_1711: tRNA-Glu [K14224]
- Sinac_1712: tRNA-Glu [K14224]
- Sinac_2909: tRNA-Glu [K14224]
- Sinac_0512: tRNA-Gly [K14225]
- Sinac_2571: tRNA-Gly [K14225]
- Sinac_1298: tRNA-His [K14226]
- Sinac_5543: tRNA-Ile [K14227]
- Sinac_5544: tRNA-Ile [K14227]
- Sinac_2214: tRNA-Leu [K14228]
- Sinac_2766: tRNA-Leu [K14228]
- Sinac_1948: tRNA-Leu [K14228]
- Sinac_6443: tRNA-Leu [K14228]
- Sinac_0675: tRNA-Leu [K14228]
- Sinac_4561: tRNA-Lys [K14229]
- Sinac_3375: tRNA-Met [K14230]
- Sinac_5542: tRNA-Phe [K14231]
- Sinac_6905: tRNA-Pro [K14232]
- Sinac_6906: tRNA-Pro [K14232]
- Sinac_2559: tRNA-Pro [K14232]
- Sinac_2560: tRNA-Pro [K14232]
- Sinac_1721: tRNA-Pro [K14232]
- Sinac_5003: tRNA-Ser [K14233]
- Sinac_0874: tRNA-Ser [K14233]
- Sinac_6055: tRNA-Ser [K14233]
- Sinac_5370: tRNA-Ser [K14233]
- Sinac_0511: tRNA-Thr [K14234]
- Sinac_7180: tRNA-Thr [K14234]
- Sinac_0508: tRNA-Trp [K14235]
- Sinac_0513: tRNA-Tyr [K14236]
- Sinac_5581: tRNA-Val [K14237]
- Sinac_5583: tRNA-Val [K14237]
- Sinac_5582: tRNA-Val [K14237]
- Sinac_1634: tRNA-Val [K14237]
- Sinac_4381: tRNA-Val [K14237]

This pathway is Aminoacyl-tRNA biosynthesis - Singulisphaera acidiphila.
KEGG pathway saci00970
Class: Genetic Information Processing > Translation
